Carbohydrate-active enzymes of one genome, by CAZy family (locus or protein name [GenBank protein]).
Glycoside Hydrolases (GH) in 167 proteins; GlycosylTransferases (GT) in 48 proteins; Polysaccharide Lyases (PL) in 14 proteins; Carbohydrate Esterases (CE) in 17 proteins; Auxiliary Activitys (AA) in 3 proteins; Carbohydrate-Binding Modules (CBM) in 139 proteins

GH2
  CBR65_09595 [ARU27660.1]
  CBR65_16175 [ARU28851.1]
  CBR65_15900 [ARU28803.1]
GH3
  CBR65_19890 [ARU29518.1]
  CBR65_16795 [ARU28963.1]
  CBR65_06385 [ARU29966.1]
  CBR65_06390 [ARU27097.1]
  CBR65_12670 [ARU28211.1]
  CBR65_11860 [ARU28065.1]
  CBR65_08560 [ARU27485.1]
GH5
  CBR65_15160 [ARU28676.1]
  CBR65_10395 [ARU27801.1]
  CBR65_15100 [ARU28665.1]
  CBR65_03720 [ARU26604.1]
  CBR65_16535 [ARU28918.1]
  CBR65_15365 [ARU30105.1]
  CBR65_15585 [ARU28748.1]
GH5+CBM10+CBM2
  CBR65_07645 [ARU29988.1]
GH5+CBM13
  CBR65_15500 [ARU28734.1]
GH5+CBM6
  CBR65_12675 [ARU30072.1]
  CBR65_11870 [ARU28067.1]
  CBR65_12685 [ARU28213.1]
GH5+CBM6+CBM6
  CBR65_04985 [ARU26834.1]
GH9
  CBR65_13955 [ARU28453.1]
  CBR65_21580 [ARU30213.1]
GH9+CBM10+CBM2
  CBR65_07655 [ARU27323.1]
GH10
  CBR65_08635 [ARU27499.1]
  CBR65_11235 [ARU27955.1]
  CBR65_16765 [ARU28957.1]
  CBR65_08610 [ARU27494.1]
GH11
  CBR65_12135 [ARU30064.1]
GH11+CBM60
  CBR65_14075 [ARU28474.1]
GH11+CBM60+CBM10+CBM57
  CBR65_14215 [ARU28500.1]
GH11+CBM60+CE4+CBM10
  CBR65_18800 [ARU29317.1]
GH13
  CBR65_18420 [ARU29247.1]
  CBR65_12580 [ARU28194.1]
  CBR65_18455 [ARU29253.1]
  CBR65_06990 [ARU29981.1]
  CBR65_18445 [ARU29251.1]
  CBR65_12430 [ARU28165.1]
GH13+CBM20
  CBR65_12395 [ARU28159.1]
GH15
  CBR65_18415 [ARU29246.1]
GH16
  CBR65_14290 [ARU28515.1]
  CBR65_11855 [ARU28064.1]
GH16+CBM32+CBM4+CBM32+CBM32
  CBR65_12210 [ARU28126.1]
GH16+CBM6
  CBR65_07915 [ARU27371.1]
  CBR65_14295 [ARU28516.1]
GH16+CBMnc+CBM102+CBM32+CBM32
  CBR65_12215 [ARU28127.1]
GH16+GH128+CBM6+CBM32+CBM32
  CBR65_08530 [ARU27479.1]
GH18
  CBR65_07560 [ARU27307.1]
  CBR65_04220 [ARU26698.1]
  CBR65_02255 [ARU26349.1]
GH18+CBM10+CBM6
  CBR65_07515 [ARU27299.1]
GH19
  CBR65_06665 [ARU27145.1]
GH20
  CBR65_07215 [ARU27243.1]
  CBR65_17630 [ARU30144.1]
  CBR65_11735 [ARU28043.1]
GH23
  CBR65_02780 [ARU29926.1]
  CBR65_20755 [ARU30197.1]
  CBR65_21135 [ARU29739.1]
GH23+CBM50+CBM50+CBM50
  CBR65_02900 [ARU26450.1]
GH26
  CBR65_20465 [ARU29619.1]
  CBR65_11805 [ARU30058.1]
GH26+CBM6+CBM6
  CBR65_16540 [ARU28919.1]
GH27
  CBR65_18810 [ARU29319.1]
  CBR65_15165 [ARU28677.1]
GH28
  CBR65_11470 [ARU27996.1]
  CBR65_17330 [ARU29059.1]
GH31
  CBR65_08615 [ARU27495.1]
GH32
  CBR65_04165 [ARU26687.1]
GH35
  CBR65_08620 [ARU27496.1]
GH36
  CBR65_18855 [ARU29327.1]
GH37
  CBR65_19955 (TreF) [ARU30182.1]
  CBR65_17220 [ARU29042.1]
GH43
  CBR65_16750 [ARU28954.1]
  CBR65_10765 [ARU27868.1]
  CBR65_10680 [ARU27851.1]
  CBR65_13945 [ARU30083.1]
  CBR65_13790 [ARU28423.1]
  CBR65_10760 [ARU27867.1]
  CBR65_10675 [ARU27850.1]
  CBR65_14035 [ARU28467.1]
  CBR65_10705 [ARU27856.1]
  CBR65_10730 [ARU27861.1]
GH43+CBM13
  CBR65_10695 [ARU27854.1]
GH43+CBM13+CBM13
  CBR65_10660 [ARU27847.1]
GH43+CBM6+CBM2+CBM22+GH10
  CBR65_14050 [ARU28469.1]
GH43+CBM91
  CBR65_18085 [ARU29190.1]
  CBR65_13465 [ARU28361.1]
  CBR65_13495 [ARU28367.1]
  CBR65_03710 [ARU29938.1]
GH51
  CBR65_20470 [ARU29620.1]
GH53
  CBR65_16180 [ARU28852.1]
GH57
  CBR65_03740 [ARU26608.1]
GH67
  CBR65_13610 [ARU28389.1]
GH73
  CBR65_05275 [ARU26890.1]
GH77
  CBR65_03735 [ARU26607.1]
GH81
  CBR65_11920 [ARU28077.1]
  CBR65_20050 [ARU29546.1]
GH81+CBM56
  CBR65_03835 [ARU26626.1]
GH84
  CBR65_07415 [ARU27280.1]
GH89
  CBR65_19330 [ARU29414.1]
GH94
  CBR65_08820 [ARU30004.1]
GH95
  CBR65_13500 [ARU28368.1]
  CBR65_08630 [ARU27498.1]
GH97
  CBR65_18450 [ARU29252.1]
  CBR65_13615 [ARU28390.1]
  CBR65_10220 [ARU27772.1]
  CBR65_10665 [ARU27848.1]
GH103
  CBR65_19030 [ARU29360.1]
  CBR65_01205 [ARU26156.1]
GH105
  CBR65_11480 [ARU27998.1]
  CBR65_07420 [ARU27281.1]
  CBR65_17325 [ARU30139.1]
GH114
  CBR65_18820 [ARU29321.1]
GH115
  CBR65_16760 [ARU28956.1]
GH128+CBM6
  CBR65_03480 [ARU26557.1]
GH130
  CBR65_15150 [ARU28674.1]
GH146
  CBR65_10685 [ARU27852.1]
GH158
  CBR65_10855 [ARU27883.1]
GH178
  CBR65_15410 [ARU28717.1]
GH186
  CBR65_15965 [ARU30115.1]
GH195+GH43+CBM6+CBM6
  CBR65_13380 [ARU28344.1]
GHnc
  CBR65_00155 [ARU25971.1]
  CBR65_06855 [ARU27180.1]
  CBR65_16410 [ARU28893.1]
  CBR65_04275 [ARU26709.1]
  CBR65_14855 [ARU28621.1]
  CBR65_02125 [ARU26324.1]
  CBR65_19035 [ARU29361.1]
GHnc+CBM6
  CBR65_11765 [ARU28048.1]
GT1
  CBR65_00315 [ARU26001.1]
  CBR65_11935 [ARU28080.1]
GT2
  CBR65_14710 [ARU28595.1]
  CBR65_15970 [ARU28816.1]
  CBR65_03475 [ARU26556.1]
  CBR65_13010 [ARU28273.1]
  CBR65_13005 [ARU28272.1]
  CBR65_13020 [ARU28275.1]
  CBR65_07320 [ARU27263.1]
  CBR65_04820 [ARU26804.1]
  CBR65_05875 [ARU27004.1]
GT4
  CBR65_04835 [ARU26807.1]
  CBR65_16210 [ARU28858.1]
  CBR65_07330 [ARU27264.1]
  CBR65_10390 [ARU30032.1]
  CBR65_13015 [ARU28274.1]
  CBR65_12980 [ARU28267.1]
  CBR65_16220 [ARU28860.1]
  CBR65_15420 [ARU28719.1]
  CBR65_12975 [ARU28266.1]
  CBR65_13000 [ARU28271.1]
  CBR65_05410 [ARU26916.1]
  CBR65_12960 [ARU28263.1]
GT5
  CBR65_12420 [ARU28163.1]
  CBR65_03755 [ARU26611.1]
GT9
  CBR65_07310 [ARU27261.1]
  CBR65_16200 [ARU28856.1]
GT19
  CBR65_07770 [ARU27344.1]
GT25
  CBR65_06270 [ARU27076.1]
GT26
  CBR65_10405 [ARU30033.1]
GT28
  CBR65_15955 [ARU28814.1]
  CBR65_08255 [ARU27434.1]
GT30
  CBR65_18515 [ARU29264.1]
GT35
  CBR65_16605 [ARU28930.1]
GT39
  CBR65_15605 [ARU30110.1]
GT51
  CBR65_17305 [ARU29055.1]
  CBR65_21645 [ARU30217.1]
  CBR65_10850 [ARU30041.1]
  CBR65_16285 [ARU28872.1]
GT70
  CBR65_10400 [ARU27802.1]
GT81
  CBR65_06985 [ARU27201.1]
GT94
  CBR65_10410 [ARU30034.1]
GT104
  CBR65_01855 [ARU26277.1]
GT119
  CBR65_19025 [ARU29359.1]
  CBR65_08260 [ARU27435.1]
GT121
  CBR65_16215 [ARU28859.1]
  CBR65_12970 [ARU28265.1]
GTnc
  CBR65_15620 (fragment) [ARU30111.1]
PL1
  CBR65_13650 [ARU28397.1]
PL1+CBM35+PL1
  CBR65_13645 [ARU28396.1]
PL1+CE8
  CBR65_13460 [ARU28360.1]
PL3
  CBR65_13510 [ARU30078.1]
  CBR65_13505 [ARU28369.1]
PL10
  CBR65_06320 [ARU27084.1]
  CBR65_13670 [ARU28401.1]
  CBR65_17460 [ARU29082.1]
PL11+CBM13+CBM35+CBM10
  CBR65_06275 [ARU29965.1]
CE2
  CBR65_09525 [ARU30019.1]
  CBR65_18510 [ARU29263.1]
  CBR65_17600 [ARU29109.1]
CE3+CBM10+CBM2
  CBR65_07660 [ARU27324.1]
CE4
  CBR65_15945 [ARU28812.1]
  CBR65_01505 [ARU26213.1]
CE8
  CBR65_13655 [ARU28398.1]
  CBR65_11415 [ARU30049.1]
CE9
  CBR65_17815 [ARU29143.1]
CE11
  CBR65_08225 [ARU27428.1]
CE12
  CBR65_09490 [ARU27640.1]
  CBR65_13475 [ARU28363.1]
CE20
  CBR65_15640 [ARU30113.1]
AA10+CBM10+CBM2
  CBR65_07625 (fragment) [ARU29987.1]
AA10+CBM5+CBM73
  CBR65_01930 [ARU26290.1]
  CBR65_01195 [ARU26155.1]
CBM2
  CBR65_12080 [ARU28105.1]
  CBR65_12100 [ARU28106.1]
CBM2+CBM10+GH26
  CBR65_07200 [ARU27240.1]
CBM2+CBM10+GH45
  CBR65_03370 [ARU26535.1]
CBM2+CBM10+GH5
  CBR65_03680 [ARU26597.1]
  CBR65_07670 [ARU27326.1]
  CBR65_03365 [ARU26534.1]
CBM2+CBM10+GH6
  CBR65_07650 [ARU27322.1]
CBM2+CBM2
  CBR65_20965 [ARU29711.1]
CBM2+CBM22+GH10
  CBR65_14055 [ARU28470.1]
CBM2+CBM22+GH43+CBM91
  CBR65_14060 [ARU28471.1]
CBM2+CBM35+GH62
  CBR65_14065 [ARU28472.1]
CBM2+CBM60+CEnc
  CBR65_15785 [ARU28782.1]
CBM2+CBM60+GH10
  CBR65_11105 [ARU27930.1]
CBM2+GH10
  CBR65_07665 [ARU27325.1]
CBM4+GH148
  CBR65_08805 [ARU27530.1]
CBM5+CBM12
  CBR65_03380 [ARU26537.1]
CBM5+CBM73+GH18
  CBR65_14850 [ARU28620.1]
  CBR65_10070 [ARU27745.1]
  CBR65_18385 [ARU29242.1]
CBM6
  CBR65_19120 [ARU29376.1]
  CBR65_18880 [ARU30166.1]
  CBR65_21775 [ARU29851.1]
  CBR65_06910 [ARU27187.1]
CBM6+CBM6+GH16
  CBR65_12110 [ARU28108.1]
CBM6+GH16
  CBR65_04970 [ARU26831.1]
  CBR65_08100 [ARU27405.1]
CBM6+GH19
  CBR65_16460 [ARU28903.1]
CBM10+CBM10+CBM10+GH134
  CBR65_15855 [ARU28795.1]
CBM10+GH26
  CBR65_04135 [ARU26683.1]
CBM13+CBM6
  CBR65_06595 [ARU27134.1]
CBM13+GH43
  CBR65_12200 [ARU28124.1]
CBM13+PL3
  CBR65_00075 [ARU25955.1]
CBM26+CBM26+CBM26
  CBR65_12390 [ARU28158.1]
CBM32
  CBR65_14220 [ARU28501.1]
  CBR65_07220 [ARU27244.1]
CBM32+CBM108+CBM108
  CBR65_04995 [ARU26836.1]
CBM32+CBM108+GH18
  CBR65_05000 [ARU26837.1]
CBM32+CBM32
  CBR65_11925 [ARU28078.1]
  CBR65_12730 [ARU28222.1]
  CBR65_20565 [ARU29638.1]
  CBR65_06615 [ARU27136.1]
CBM32+CBM32+CBM32+CBM32
  CBR65_03505 [ARU26562.1]
CBM32+CBM6+CBM32+GH87
  CBR65_19360 [ARU29420.1]
  CBR65_19355 [ARU29419.1]
CBM35+PL1
  CBR65_15035 [ARU28652.1]
  CBR65_05030 [ARU26843.1]
CBM35+PL3
  CBR65_04085 [ARU26673.1]
CBM38+CBM38+GH32
  CBR65_04195 [ARU26693.1]
CBM41+CBM48+GH13
  CBR65_18425 [ARU30160.1]
CBM48+GH13
  CBR65_12440 [ARU28167.1]
  CBR65_12425 [ARU28164.1]
  CBR65_03750 [ARU26610.1]
CBM50
  CBR65_21315 [ARU30207.1]
  CBR65_16650 [ARU30127.1]
  CBR65_13535 [ARU28374.1]
CBM57+GH16
  CBR65_12240 [ARU30066.1]
CBM60+CBM10+CE15
  CBR65_04155 [ARU26686.1]
CBM73+CBM12+CBM12+GH19
  CBR65_01200 [ARU29893.1]
CBM73+CBM73+GH18
  CBR65_06265 [ARU29964.1]
CBM73+PL14
  CBR65_14865 [ARU28623.1]

Together, these records describe Cellvibrio sp. PSBB006.